Propanoate degradation in Pseudomonas tritici

Class: Organic acid metabolism. Proteins placed by automatic annotation (unreviewed entries).

Member: aconitate hydratase (EC 4.2.1.3); 2-methylisocitrate dehydratase (EC 4.2.1.99). Genes: acnB (HU722_0016510, A0A8I0D045)
  citrate = D-threo-isocitrate [RHEA:10336]
  (2S,3R)-3-hydroxybutane-1,2,3-tricarboxylate = 2-methyl-cis-aconitate + H2O [RHEA:17941]
Member: methylisocitrate lyase (EC 4.1.3.30). Genes: prpB (HU722_0021840, A0A8I0CUR1)
  (2S,3R)-3-hydroxybutane-1,2,3-tricarboxylate = pyruvate + succinate [RHEA:16809]
Member: 2-methylcitrate dehydratase (EC 4.2.1.79). Genes: prpD (HU722_0021820, A0A8I0CSF7)
  (2S,3S)-2-methylcitrate = 2-methyl-cis-aconitate + H2O [RHEA:17725]
